# ABC transporters - Acidithiobacillus ferriphilus
KEGG pathway afp02010
Organism: Acidithiobacillus ferriphilus (Prokaryotes > Bacteria > other Pseudomonadota > Acidithiobacillus)
The steps and any description are KEGG's general ones. This genome's genes are matched to them by orthology.
Class: Environmental Information Processing > Membrane transport

The ATP-binding cassette (ABC) transporters form one of the largest known protein families, and are widespread in bacteria, archaea, and eukaryotes. They couple ATP hydrolysis to active transport of a wide variety of substrates such as ions, sugars, lipids, sterols, peptides, proteins, and drugs. The structure of a prokaryotic ABC transporter usually consists of three components; typically two integral membrane proteins each having six transmembrane segments, two peripheral proteins that bind and hydrolyze ATP, and a periplasmic (or lipoprotein) substrate-binding protein. Many of the genes for the three components form operons as in fact observed in many bacterial and archaeal genomes. On the other hand, in a typical eukaryotic ABC transporter, the membrane spanning protein and the ATP-binding protein are fused, forming a multi-domain protein with the membrane-spanning domain (MSD) and the nucleotide-binding domain (NBD).

Interactions and regulation (reference wiring, genes placed by orthology)
* Key: -> activation, -| inhibition, => induced expression, =| repressed expression, --- binding, -+- dissociation, ..> indirect effect, -/- lost interaction, ... state change.
* Orthophosphate is linked to the complex of pstB + pstA + pstC + pstS (relation type not given)
* Molybdate/Tungstate is linked to the complex of K1Y48_00960 [wtpB] + K1Y48_09505 [wtpA] (relation type not given)
* Capsular polysaccharide is linked to the complex of K1Y48_08130 [kpsM] + K1Y48_08135 [kpsT] + K1Y48_08125 [kpsE] (relation type not given)
* Alkanesulfonate is linked to the complex of K1Y48_04515 [ssuB] + K1Y48_04510 [ssuC] + K1Y48_04505 [ssuA] (relation type not given)
* Lipo-oligosaccharide is linked to the complex of K1Y48_03715 [nodI] + K1Y48_03720 [nodJ] (relation type not given)
* Molybdate is linked to K1Y48_00955 [modC] (relation type not given)
* Lipoprotein is linked to the complex of K1Y48_02240 [lolD] + K1Y48_02245 [lolC_E_F] (relation type not given)
* Lipopolysaccharide is linked to the complex of lptB + lptG + lptF (relation type not given)
* Phospholipid is linked to the complex of K1Y48_01170 [mlaF]/K1Y48_07010 [mlaF] + mlaE/K1Y48_01165 [mlaE] + K1Y48_00165 [mlaC]/K1Y48_00735 [mlaC]/K1Y48_07025 [mlaC] + mlaD/K1Y48_00845 [mlaD] + K1Y48_07030 [mlaB] (relation type not given)

Genes
* K1Y48_09505: extracellular solute-binding protein [K15495]
* K1Y48_00960: ABC transporter permease [K15496]
* K1Y48_04505: ABC transporter substrate-binding protein [K15553]
* K1Y48_04510: ABC transporter permease [K15554]
* K1Y48_04515: ABC transporter ATP-binding protein [K15555; EC 7.6.2.14]
* K1Y48_00955: ABC transporter ATP-binding protein [K02017; EC 7.3.2.5]
* K1Y48_00165: ABC transporter substrate-binding protein [K07323]
* K1Y48_00735: HpnM family protein [K07323]
* K1Y48_07025: ABC transporter substrate-binding protein [K07323]
* K1Y48_00845: MlaD family protein [K02067]
* mlaD (K1Y48_07020): outer membrane lipid asymmetry maintenance protein MlaD [K02067]
* K1Y48_01165: MlaE family lipid ABC transporter permease subunit [K02066]
* mlaE (K1Y48_07015): lipid asymmetry maintenance ABC transporter permease subunit MlaE [K02066]
* K1Y48_07030: STAS domain-containing protein [K07122]
* K1Y48_01170: ATP-binding cassette domain-containing protein [K02065]
* K1Y48_07010: ABC transporter ATP-binding protein [K02065]
* pstS (K1Y48_12085): phosphate ABC transporter substrate-binding protein PstS [K02040]
* pstC (K1Y48_12080): phosphate ABC transporter permease subunit PstC [K02037]
* pstA (K1Y48_12075): phosphate ABC transporter permease PstA [K02038]
* pstB (K1Y48_00430): phosphate ABC transporter ATP-binding protein PstB [K02036; EC 7.3.2.1]
* K1Y48_08125: capsule biosynthesis protein [K10107]
* K1Y48_08130: ABC transporter permease [K09688]
* K1Y48_08135: ATP-binding cassette domain-containing protein [K09689; EC 7.6.2.12]
* K1Y48_03720: ABC transporter permease [K09694]
* K1Y48_03715: ATP-binding cassette domain-containing protein [K09695]
* K1Y48_02245: lipoprotein-releasing ABC transporter permease subunit [K09808]
* K1Y48_02240: ABC transporter ATP-binding protein [K09810; EC 7.6.2.-]
* lptF (K1Y48_01005): LPS export ABC transporter permease LptF [K07091]
* lptG (K1Y48_01000): LPS export ABC transporter permease LptG [K11720]
* lptB (K1Y48_06920): LPS export ABC transporter ATP-binding protein [K06861; EC 7.5.2.5]
* ftsX (K1Y48_02885): permease-like cell division protein FtsX [K09811]
* ftsE (K1Y48_02890): cell division ATP-binding protein FtsE [K09812]
* K1Y48_10960: ABC transporter ATP-binding protein/permease [K11085; EC 7.5.2.6]
* K1Y48_09655: ABC transporter ATP-binding protein/permease [K02471]
